# Phytohormone action > strigolactone > perception and signal transduction > signal transducer (KUF1)

Organism: Brassica napus
Source: MapMan bin assignment (PLAZA 5.0)

Genes assigned to this bin (3):
- A09p34840
- C05p30610
- A08p10610

Identifier: 11.9.2.4
Parent bin: Phytohormone action > strigolactone > perception and signal transduction
